Organism: Klebsiella michiganensis KCTC 1686. Proteins placed by automatic annotation (unreviewed entries).

Sub-pathway: D-glucose from alpha,alpha-trehalose
Step 1 of 1: alpha,alpha-trehalase (EC 3.2.1.28). Genes: treF (KOX_05310, A0A0H3H2Y8)
  alpha,alpha-trehalose + H2O = alpha-D-glucose + beta-D-glucose [RHEA:32675]

Pathway: trehalose degradation (glycan degradation) in Klebsiella michiganensis KCTC 1686.
